Valine, leucine, and isoleucine metabolism in Actinophytocola xanthii 11 183
Subsystem of EMBL GEMs Actinophytocola xanthii 11 183, a genome-scale metabolic model of Actinophytocola xanthii 11 183. It holds 18 reactions and 26 genes.
The model file names no subsystems; reactions are grouped by the subsystem or pathway that their identifiers have in BiGG, VMH, KEGG or MetaCyc, so a group may be only a fragment of its pathway.

- H2O + (S)-3-Hydroxyisobutyryl-CoA → CoA + H+ + 3-Hydroxy-2-methylpropanoate in the cytosol. 3-hydroxyisobutyryl-CoA hydrolase (EC 3.1.2.4), no gene assigned.
- NAD+ + 3-Hydroxy-2-methylpropanoate → H+ + NADH + (S)-Methylmalonate semialdehyde in the cytosol. 3-hydroxyisobutyrate dehydrogenase (EC 1.1.1.35), no gene assigned.
- H+ + 2 Pyruvate → (S)-2-Acetolactate + CO2 in the cytosol. Acetolactate synthase (EC 2.2.1.6), encoded by (WP_075126442.1 and WP_075126443.1) or (WP_075126443.1 and WP_075126475.1) or (WP_075126443.1 and WP_075127591.1).
- O2 + 2 Isobutyryl-CoA → 2 H2O + 2 2-Methylprop-2-enoyl-CoA in the cytosol. Acyl CoA dehydrogenase  isobutyryl CoA (EC 1.3.99.2), encoded by WP_075124033.1 or WP_075125214.1.
- (R)-2,3-Dihydroxy-3-methylbutanoate → 3-Methyl-2-oxobutanoate + H2O in the cytosol. Dihydroxy-acid dehydratase (2,3-dihydroxy-3-methylbutanoate) (EC 4.2.1.9), encoded by WP_075126440.1 or WP_075127399.1 or WP_075128171.1 or WP_075128638.1.
- 3-Methyl-2-oxobutanoate + Acetyl-CoA + H2O → 3-Carboxy-3-hydroxy-4-methylpentanoate + CoA + H+ in the cytosol. 2-isopropylmalate synthase (EC 2.3.3.13), encoded by WP_075126463.1 or WP_075127130.1 or WP_083661185.1.
- 2-Isopropylmaleate + H2O ⇌ 3-Carboxy-3-hydroxy-4-methylpentanoate in the cytosol. 2-isopropylmalate hydratase (EC 4.2.1.33), encoded by WP_075125468.1 or (WP_075124218.1 and WP_075124219.1).
- 2-Oxoglutarate + L-Valine ⇌ 3-Methyl-2-oxobutanoate + L-Glutamate in the cytosol. Valine transaminase (EC 2.6.1.6), encoded by WP_075126075.1 or WP_075128352.1 or WP_075128968.1 or WP_075129583.1.
- 2-Oxoglutarate + L-Isoleucine ⇌ (S)-3-Methyl-2-oxopentanoate + L-Glutamate in the cytosol. Isoleucine transaminase (EC 2.6.1.42), encoded by WP_075126075.1 or WP_075128352.1 or WP_075128968.1 or WP_075129583.1.
- 2-Oxoglutarate + L-Leucine ⇌ 4-Methyl-2-oxopentanoate + L-Glutamate in the cytosol. Leucine transaminase (EC 2.6.1.67), encoded by WP_075126075.1 or WP_075128968.1.
- 4-Methyl-2-oxopentanoate + L-Glutamate → 2-Oxoglutarate + L-Leucine in the cytosol. Leucine transaminase (irreversible) (EC 2.6.1.67), encoded by WP_075128352.1 or WP_075129583.1.
- 3-Carboxy-2-hydroxy-4-methylpentanoate + NAD+ → 3-Carboxy-4-methyl-2-oxopentanoate + H+ + NADH in the cytosol. 3-isopropylmalate dehydrogenase (EC 1.1.1.85), encoded by WP_075126448.1.
- 3-Carboxy-4-methyl-2-oxopentanoate + H+ → 4-Methyl-2-oxopentanoate + CO2 in the cytosol. 2-Oxo-4-methyl-3-carboxypentanoate decarboxylation (EC 1.1.1.85), spontaneous (no gene).
- 3-Carboxy-2-hydroxy-4-methylpentanoate ⇌ 2-Isopropylmaleate + H2O in the cytosol. 3-isopropylmalate dehydratase (EC 4.2.1.33), encoded by WP_075125468.1 or (WP_075124218.1 and WP_075124219.1).
- L-Threonine → 2-Oxobutanoate + Ammonium in the cytosol. L-threonine deaminase (EC 4.3.1.19), encoded by WP_075124296.1 or WP_075124633.1 or WP_075124858.1 or WP_075129914.1.
- 2-Oxobutanoate + H+ + Pyruvate → (S)-2-Aceto-2-hydroxybutanoate + CO2 in the cytosol. 2-aceto-2-hydroxybutanoate synthase (EC 2.2.1.6), no gene assigned.
- (S)-2-Aceto-2-hydroxybutanoate + H+ + NADPH ⇌ (R)-2,3-Dihydroxy-3-methylpentanoate + NADP+ in the cytosol. Ketol-acid reductoisomerase (2-Acetolactate) (EC 1.1.1.86), encoded by WP_075126444.1.
- (R)-2,3-Dihydroxy-3-methylpentanoate → (S)-3-Methyl-2-oxopentanoate + H2O in the cytosol. Dihydroxy-acid dehydratase (2,3-dihydroxy-3-methylpentanoate) (EC 4.2.1.9), encoded by WP_075126440.1 or WP_075127399.1 or WP_075128171.1 or WP_075128638.1.

Genes: WP_075126442.1, WP_075126443.1, WP_075126475.1, WP_075127591.1, WP_075124033.1, WP_075125214.1, WP_075126440.1, WP_075127399.1, WP_075128171.1, WP_075128638.1, WP_075126075.1, WP_075128352.1, WP_075128968.1, WP_075129583.1, WP_075126448.1, WP_075125468.1, WP_075124218.1, WP_075124219.1, WP_075126463.1, WP_075127130.1, WP_083661185.1, WP_075126444.1, WP_075124296.1, WP_075124633.1, WP_075124858.1, WP_075129914.1